# Cytoskeleton organisation > microfilament network > actin polymerisation > Arp2/3 actin polymerization initiation complex

Organism: Phyllostachys edulis
Source: MapMan bin assignment (PLAZA 5.0)

Cytoskeleton organisation > microfilament network > actin polymerisation > Arp2/3 actin polymerization initiation complex > component Arp2 (1):
- PH02Gene30344

Cytoskeleton organisation > microfilament network > actin polymerisation > Arp2/3 actin polymerization initiation complex > component Arp3 (4):
PH02Gene10108 PH02Gene13993 PH02Gene15708 PH02Gene48268

Cytoskeleton organisation > microfilament network > actin polymerisation > Arp2/3 actin polymerization initiation complex > component ArpC1 (4):
- PH02Gene10955
- PH02Gene05895
- PH02Gene21103
- PH02Gene34701

Cytoskeleton organisation > microfilament network > actin polymerisation > Arp2/3 actin polymerization initiation complex > component ArpC2 (4):
- PH02Gene14525
- PH02Gene17338
- PH02Gene39751
- PH02Gene41799

Cytoskeleton organisation > microfilament network > actin polymerisation > Arp2/3 actin polymerization initiation complex > component ArpC3 (2):
- PH02Gene31956
- PH02Gene20687

Cytoskeleton organisation > microfilament network > actin polymerisation > Arp2/3 actin polymerization initiation complex > component ArpC4 (2):
- PH02Gene08372
- PH02Gene08865

Cytoskeleton organisation > microfilament network > actin polymerisation > Arp2/3 actin polymerization initiation complex > component ArpC5 (2):
- PH02Gene37148
- PH02Gene06393

Identifier: 20.2.2.1
Parent bin: Cytoskeleton organisation > microfilament network > actin polymerisation
Child terms with annotated genes: Cytoskeleton organisation > microfilament network > actin polymerisation > Arp2/3 actin polymerization initiation complex > component Arp2 (1); Cytoskeleton organisation > microfilament network > actin polymerisation > Arp2/3 actin polymerization initiation complex > component Arp3 (4); Cytoskeleton organisation > microfilament network > actin polymerisation > Arp2/3 actin polymerization initiation complex > component ArpC1 (4); Cytoskeleton organisation > microfilament network > actin polymerisation > Arp2/3 actin polymerization initiation complex > component ArpC2 (4); Cytoskeleton organisation > microfilament network > actin polymerisation > Arp2/3 actin polymerization initiation complex > component ArpC3 (2); Cytoskeleton organisation > microfilament network > actin polymerisation > Arp2/3 actin polymerization initiation complex > component ArpC4 (2); Cytoskeleton organisation > microfilament network > actin polymerisation > Arp2/3 actin polymerization initiation complex > component ArpC5 (2)
